D-Amino acid metabolism - Xanthomonas hydrangeae
KEGG pathway xhd00470
Organism: Xanthomonas hydrangeae (Prokaryotes > Bacteria > other Gammaproteobacteria > Xanthomonas)
Derived from the reference map by orthology, which does not show that the pathway is active here.
Class: Metabolism > Metabolism of other amino acids

Hydroxyproline degradation, trans-4-hydroxy-L-proline => 2-oxoglutarate (module M00948, complete in this genome)
1. Hydroxyproline <=> cis-4-Hydroxy-D-proline (R03296, EC 5.1.1.8). Catalysed by 4-hydroxyproline epimerase: LMG31886_17380.
2. cis-4-Hydroxy-D-proline => 1-Pyrroline-4-hydroxy-2-carboxylate. cis-4-Hydroxy-D-proline + Acceptor <=> 1-Pyrroline-4-hydroxy-2-carboxylate + Reduced acceptor (R11428, EC 1.5.99.-). Catalysed by D-hydroxyproline dehydrogenase subunit beta: dadA (LMG31886_17390); D-hydroxyproline dehydrogenase subunit alpha: hcnB (LMG31886_17410); D-hydroxyproline dehydrogenase subunit gamma: hcnA (LMG31886_17400).
3. 1-Pyrroline-4-hydroxy-2-carboxylate => 2,5-Dioxopentanoate. 1-Pyrroline-4-hydroxy-2-carboxylate + H2O <=> 2,5-Dioxopentanoate + Ammonia (R02280, EC 3.5.4.22). Catalysed by 1-pyrroline-4-hydroxy-2-carboxylate deaminase: dapA_1 (LMG31886_17420).
4. 2,5-Dioxopentanoate => 2-Oxoglutarate. 2,5-Dioxopentanoate + NADP+ + H2O <=> 2-Oxoglutarate + NADPH + H+ (R00264, EC 1.2.1.26). Catalysed by 2,5-dioxopentanoate dehydrogenase: LMG31886_17430.

Further reactions
- L-Arginine <=> D-Arginine (R00567, EC 5.1.1.10). Catalysed by amino-acid racemase: ygeA (LMG31886_25050).
- L-Alanine <=> D-Alanine (R00401, EC 5.1.1.1). Catalysed by alanine racemase: dadX (LMG31886_37720).
- D-Alanine => D-Alanyl-D-alanine. ATP + 2 D-Alanine <=> ADP + Orthophosphate + D-Alanyl-D-alanine (R01150, EC 6.3.2.4). Catalysed by D-alanine-D-alanine ligase: ddlA (LMG31886_02630), ddlB (LMG31886_35510).
- L-Glutamine <=> D-Glutamine (R00579, EC 5.1.1.10). Catalysed by amino-acid racemase: ygeA.
- N-Acetyl-D-glutamate <=> N-Acetyl-L-glutamate (R13097, EC 5.1.1.25). Catalysed by L-Ala-D/L-Glu epimerase / N-acetyl-D-glutamate racemase: LMG31886_40000.
- L-Serine <=> D-Serine (R00589, EC 5.1.1.10). Catalysed by amino-acid racemase: ygeA.
- L-Ornithine <=> D-Ornithine (R00672, EC 5.1.1.10). Catalysed by amino-acid racemase: ygeA.
- D-Phenylalanine => Phenylpyruvate. D-Phenylalanine + H2O + Quinone <=> Phenylpyruvate + Ammonia + Hydroquinone (R01374, EC 1.4.5.1). Catalysed by D-amino-acid dehydrogenase: dadA1 (LMG31886_37730).
- L-Cysteine <=> D-Cysteine (R00903, EC 5.1.1.10). Catalysed by amino-acid racemase: ygeA.
- LL-2,6-Diaminoheptanedioate <=> meso-2,6-Diaminoheptanedioate (R02735, EC 5.1.1.7). Catalysed by diaminopimelate epimerase: dcsC (LMG31886_07460).
- meso-2,6-Diaminoheptanedioate => L-Lysine. meso-2,6-Diaminoheptanedioate <=> L-Lysine + CO2 (R00451, EC 4.1.1.20). Catalysed by diaminopimelate decarboxylase: sbnH (LMG31886_11720); bifunctional diaminopimelate decarboxylase / aspartate kinase: lysA (LMG31886_14420).
- L-Lysine <=> D-Lysine (R00460, EC 5.1.1.10). Catalysed by amino-acid racemase: ygeA.

Compounds on the reference map, across all species
Pyruvate; L-Glutamate; 2-Oxoglutarate; Oxaloacetate; Glycine; L-Alanine; L-Lysine; L-Aspartate; L-Arginine; L-Glutamine; L-Serine; L-Methionine; L-Ornithine; L-Phenylalanine; Acetaldehyde; L-Cysteine; D-Alanine; Putrescine; L-Histidine; L-Proline; Phenylpyruvate; L-Threonine; D-Glutamate; D-Aspartate; 5-Aminopentanoate; 2,5-Dioxopentanoate; D-Ornithine; N-Acetyl-L-glutamate; LL-2,6-Diaminoheptanedioate; meso-2,6-Diaminoheptanedioate; UDP-N-acetylmuramoyl-L-alanyl-D-glutamate; D-Lysine; D-Serine; D-Proline; D-Arginine; D-Cysteine; D-Glutamine; D-Threonine; D-Methionine; D-Alanyl-D-alanine; 5-Amino-2-oxopentanoic acid; Hydroxyproline; 4-Methylthio-2-oxobutanoic acid; Bacitracin; Cadaverine; D-Lombricine; 5-Oxo-D-proline; D-Phenylalanine; N-Phospho-D-lombricine; 6-Amino-2-oxohexanoate; 2-Amino-4-oxopentanoic acid; cis-4-Hydroxy-D-proline; 1-Pyrroline-2-carboxylate; 5-Guanidino-2-oxopentanoate; 5-D-Glutamyl-D-glutamyl-peptide; (2R,4S)-2,4-Diaminopentanoate; O-D-Alanyl-poly(ribitol phosphate); 1-Pyrroline-4-hydroxy-2-carboxylate; D-Alanyl-alanyl-poly(glycerolphosphate); (2R,5S)-2,5-Diaminohexanoate; N-Acetyl-D-phenylalanine; 2-Amino-5-oxohexanoate; Linatine; 2-Oxo-4-hydroxy-5-aminovalerate; Pyrrole-2-carboxylate; D-Histidine; Staphylopine; (2S)-2-Amino-4-{[(1R)-1-carboxy-2-(1H-imidazol-4-yl)ethyl]amino}butanoate; N-Acetyl-D-glutamate

Modules complete in this genome
- Hydroxyproline degradation, trans-4-hydroxy-L-proline => 2-oxoglutarate (M00948)

Related pathways
- Glycolysis / Gluconeogenesis; Citrate cycle (TCA cycle); Alanine, aspartate and glutamate metabolism; Glycine, serine and threonine metabolism; Cysteine and methionine metabolism; Lysine biosynthesis; Lysine degradation; Arginine and proline metabolism; Histidine metabolism; Phenylalanine metabolism; Peptidoglycan biosynthesis; Pyruvate metabolism
